One subsystem of Gut microbiome atlas model msp_1150, a genome-scale metabolic model of unclassified Ruminococcaceae (metagenomic species pangenome msp_1150): 18 reactions.
The model file names no subsystems; reactions are grouped by the subsystem or pathway that their identifiers have in BiGG, VMH, KEGG or MetaCyc, so a group may be only a fragment of its pathway.

reaction | equation | compartment | EC | gene rule | PMID
UDPglucose 4-epimerase | UDP-glucose ⇌ UDP-galactose | cytosol | 5.1.3.2 | - | -
UDPglucose:alpha-D-galactose-1-phosphate uridylyltransferase | UDP-glucose + D-Galactose 1-phosphate ⇌ UDP-galactose + Glucose-1-phosphate | cytosol | 2.7.7.12 | - | -
Galactosylglycerol galactohydrolase | H2O + Galactosylglycerol → Glycerol + Galactose | cytosol | 3.2.1.22 | - | -
ATP:D-galactose 1-phosphotransferase | ATP + Galactose → ADP + D-Galactose 1-phosphate | cytosol | 2.7.1.6 | - | -
1-alpha-D-Galactosyl-myo-inositol galactohydrolase | H2O + Galactinol → Galactose + L-Inositol | cytosol | 3.2.1.22 | - | -
Epimelibiose galactohydrolase | H2O + Epimelibiose → Galactose + D-Mannose | cytosol | 3.2.1.22 | - | -
Melibiitol galactohydrolase | H2O + Melibiitol → Galactose + Sorbitol | cytosol | 3.2.1.22 | - | -
ATP:D-tagatose-6-phosphate 1-phosphotransferase | ATP + D-Tagatose 6-phosphate → ADP + D-Tagatose 1,6-biphosphate | cytosol | 2.7.1.11, 2.7.1.144, 2.7.1.145, 2.7.1.56 | - | -
ITP:D-Tagatose 6-phosphate 1-phosphotransferase | ITP + D-Tagatose 6-phosphate ⇌ IDP + D-Tagatose 1,6-biphosphate | cytosol | 2.7.1.11 | - | -
CTP:D-Tagatose 6-phosphate 1-phosphotransferase | CTP + D-Tagatose 6-phosphate → CDP + D-Tagatose 1,6-biphosphate | cytosol | 2.7.1.11 | - | -
UTP:D-Tagatose 6-phosphate 1-phosphotransferase | UTP + D-Tagatose 6-phosphate → UDP + D-Tagatose 1,6-biphosphate | cytosol | 2.7.1.11 | - | -
a-galactosidase (stachyose) | H2O + Stachyose → Galactose + Melitose | cytosol | 3.2.1.22 | - | -
Raffinose galactohydrolase | H2O + Melitose → Sucrose + Galactose | cytosol | 3.2.1.22 | - | -
alpha-D-Glucoside glucohydrolase | H2O + Sucrose → D-Glucose + D-Fructose | cytosol | 3.2.1.20, 3.2.1.26, 3.2.1.48 | - | -
Raffinose fructohydrolase | H2O + Melitose → D-Fructose + Melibiose | cytosol | 3.2.1.26 | - | -
alpha-D-Glucoside glucohydrolase | H2O + Melibiose → D-Glucose + Galactose | cytosol | 3.2.1.20, 3.2.1.22 | - | -
Stachyose fructohydrolase | H2O + Stachyose → D-Fructose + Manninotriose | cytosol | 3.2.1.26 | - | -
rxn03838 | H2O + Manninotriose → Galactose + Melibiose | cytosol | 3.2.1.22 | - | -

Subsystem: Galactose metabolism